Tryptophan metabolism in Chryseobacterium bernardetii
Subsystem of 1241978.5 (emmamglass/ProbioticsAndWomensHealth), a genome-scale metabolic model of Chryseobacterium bernardetii. It holds 9 reactions and 14 genes.
The model file names no subsystems; reactions are grouped by the subsystem or pathway that their identifiers have in BiGG, VMH, KEGG or MetaCyc, so a group may be only a fragment of its pathway.
The model names genes by KEGG entries, such as grl:LPB144_02090. These are probably homologs, not this organism's own genes.

- Indole-3-acetamide + H2O -> Indoleacetate + NH3 in the cytosol. Indole Acetamide Hydrolase (EC 3.5.1.4), encoded by grl:LPB144_02090 or vei:Veis_0353 or lagg:B0E33_10030.
- Indoleacetaldehyde + H2O + NAD <-> NADH + 2 H+ + Indoleacetate in the cytosol. Indole-3-acetaldehyde:NAD+ oxidoreductase (EC 1.2.1.3), encoded by cben:EG339_19210 or cben:EG339_17405 or bme:BMEII0141 or sld:T261_0279.
- 5-Hydroxyindoleacetaldehyde + H2O + NAD <-> 5-Hydroxyindoleacetate + NADH + 2 H+ in the cytosol. 5-Hydroxyindoleacetaldehyde:NAD+ oxidoreductase (EC 1.2.1.3), encoded by cben:EG339_19210 or cben:EG339_17405 or bme:BMEII0141 or sld:T261_0279.
- 2 3-Hydroxyanthranilate + 4 O2 -> 2 O2- + Cinnavalininate + 2 H2O2 + 2 H+ in the cytosol. Hydorogen-peroxide:hydrogen-peroxide oxidoreductase (EC 1.11.1.21, 1.11.1.6), encoded by cben:EG339_00635 or cben:EG339_04200 or cben:EG339_17980 or mfz:AOB57_009725.
- L-Tryptophan + H+ -> Tryptamine + CO2 in the cytosol. Aromatic-L-amino-acid decarboxylase (EC 4.1.1.105, 4.1.1.28), encoded by mhey:H2LOC_015010.
- 5-Hydroxykynurenine + H+ -> 5-Hydroxykynurenamine + CO2 in the cytosol. 5-Hydroxykynurenamine decarboxy-lyase (EC 4.1.1.28), encoded by mhey:H2LOC_015010.
- 5-Hydroxy-L-tryptophan + H+ -> Serotonin + CO2 in the cytosol. 5-Hydroxy-L-tryptophan decarboxy-lyase (EC 4.1.1.28), encoded by mhey:H2LOC_015010.
- NAD + CoA + 2-Oxoadipate <-> NADH + CO2 + Glutaryl-CoA in the cytosol. 2-Oxoadipate Dehydrogenase Complex (EC 1.2.4.2, 1.8.1.4, 2.3.1.61), encoded by cben:EG339_19245.
- o-Aminomuconate + H2O -> 4-Oxalocrotonate + NH3 in the cytosol. 2-Aminomuconate Aminohydrolase (EC 3.5.99.5), encoded by pact:CA264_19620.